Organism: Planococcus versutus. Proteins placed by automatic annotation (unreviewed entries).

Member: molybdopterin molybdotransferase (EC 2.10.1.1). Genes: I858_000145 (A0A1B1RX24)
  adenylyl-molybdopterin + molybdate = Mo-molybdopterin + AMP + H(+) [RHEA:35047]
Member: GTP 3',8-cyclase (EC 4.1.99.22). Genes: moaA (I858_000120, A0A1B1RX22), moaA (I858_013740, A0A1B1S4C6)
  GTP + AH2 + S-adenosyl-L-methionine = (8S)-3',8-cyclo-7,8-dihydroguanosine 5'-triphosphate + 5'-deoxyadenosine + L-methionine + A + H(+) [RHEA:49576]
Member: cyclic pyranopterin monophosphate synthase (EC 4.6.1.17). Genes: moaC (I858_009130, A0A1B1S1T3)
  (8S)-3',8-cyclo-7,8-dihydroguanosine 5'-triphosphate = cyclic pyranopterin phosphate + diphosphate [RHEA:49580]
Other members. Genes: I858_000130 (A0A1B1RX26), I858_009125 (A0A1B1S1T0)

Pathway: molybdopterin biosynthesis (cofactor biosynthesis) in Planococcus versutus.
